Organism: Canis familiaris

Inferred computationally, by protein orthology, from the curated human pathway; names of forms and residue numbers follow that pathway's proteins.

Steps, following the curated links (steps without a link are placed after those that make their inputs):

Reaction 1: RAB3GAP1:RAB3GAP2 recruits RAB18:GCDP to ER
Inputs: RAB3GAP1:RAB3GAP2 [endoplasmic reticulum membrane] + RAB18:GDP [cytosol]
Outputs: RAB3GAP1:RAB3GAP2:RAB18:GDP [endoplasmic reticulum membrane]
Where:
  RAB3GAP1:RAB3GAP2 = complex of RAB3GAP1(1-981), RAB3GAP2
  RAB18:GDP = complex of GDP, RAB18
  RAB3GAP1:RAB3GAP2:RAB18:GDP = complex of RAB3GAP1:RAB3GAP2, RAB18:GDP
PMID: 9733780, 15914536, 24891604, 23333653, 9030515, 16207721, 18664496, 17488286
Leads to: step 2

Reaction 2: RAB3GAP1:RAB3GAP2 promotes nucleotide exchange on RAB18
Inputs: RAB3GAP1:RAB3GAP2:RAB18:GDP [endoplasmic reticulum membrane] + GTP [cytosol]
Outputs: GDP [cytosol] + RAB3GAP1:RAB3GAP2:RAB18:GTP [endoplasmic reticulum membrane]
Enzyme or catalyst: RAB3GAP1:RAB3GAP2:RAB18:GDP [endoplasmic reticulum membrane], guanyl-nucleotide exchange factor activity (active unit: RAB3GAP1(1-981))
Where:
  RAB3GAP1:RAB3GAP2:RAB18:GTP = complex of RAB18:GTP, RAB3GAP1:RAB3GAP2
  RAB18:GTP = complex of RAB18, GTP
PMID: 24891604, 25453831, 18664496

Reaction 3: LPAAT3 acylates lysophosphatidylcholine to yield phosphatidylcholine
Inputs: AA-CoA [cytosol] + 2-lysophosphatidylcholine [Golgi membrane]
Outputs: PC [Golgi membrane] + CoA-SH [cytosol]
Enzyme or catalyst: AGPAT3 [Golgi membrane], 1-acylglycerol-3-phosphate O-acyltransferase activity (EC 2.3.1.51)
Where:
  AA-CoA = arachidonoyl-CoA(4-)
  2-lysophosphatidylcholine = 1-O-acyl-sn-glycero-3-phosphocholine(1+)
  PC = 1,2-diacyl-sn-glycero-3-phosphocholine
  CoA-SH = coenzyme A(4-)
PMID: 25233431, 19635840, 22562055, 21173190, 12925777

Reaction 4: PLA2s hydrolyze phospholipids at the Golgi membrane
Inputs: PC [Golgi membrane] + H2O [cytosol]
Outputs: fatty acid [cytosol] + 2-lysophosphatidylcholine [Golgi membrane]
Enzyme or catalyst: cPLA2s [cytosol], A2-type glycerophospholipase activity (EC 3.1.1.4)
Where:
  cPLA2s = any of PAFAH Ib, PLA2G4A, PLA2G6
  PAFAH Ib = complex of 2 PAFAH1B1, PAFAH1B2, PAFAH1B3
PMID: 22130221, 18641641, 12432908, 10359595, 19753100, 9671731, 11080672, 20420828

Members (9): AGPAT3, PAFAH1B1, PAFAH1B2, PAFAH1B3, PLA2G4A, PLA2G6, RAB18, RAB3GAP1, RAB3GAP2

Pathway: COPI-independent Golgi-to-ER retrograde traffic
Reactome R-CFA-6811436

Part of: Golgi-to-ER retrograde transport

PMID: 22130221, 23783758, 25233431, 10559986, 10562278, 12447383, 9671731